Selenocompound metabolism - Mesoplasma tabanidae
KEGG pathway mtab00450
Organism: Mesoplasma tabanidae (Prokaryotes > Bacteria > Mycoplasmatota > Mesoplasma)
Derived from the reference map by orthology, which does not show that the pathway is active here.
Class: Metabolism > Metabolism of other amino acids

[Reactions]
L-Selenocysteine => L-Alanine + Hydrogen selenide. L-Selenocysteine + Reduced acceptor <=> Hydrogen selenide + L-Alanine + Acceptor (R03599, EC 4.4.1.16). Catalysed by cysteine desulfurase / selenocysteine lyase: sufS (MTABA_v1c02630).
L-Selenomethionine => Selenomethionyl-tRNA(Met). ATP + L-Selenomethionine + tRNA(Met) <=> AMP + Diphosphate + Selenomethionyl-tRNA(Met) (R04773, EC 6.1.1.10). Catalysed by methionyl-tRNA synthetase: metS (MTABA_v1c00340).
Selenite => Hydrogen selenide. Hydrogen selenide + 3 NADP+ + 3 H2O <=> Selenite + 3 NADPH + 5 H+ (R03596, EC 1.8.1.9). Catalysed by thioredoxin reductase (NADPH): trxB (MTABA_v1c00650).
Methylselenic acid => Methaneselenol. 2 NADPH + 2 H+ + Methylselenic acid <=> 2 NADP+ + 2 H2O + Methaneselenol (R09372, EC 1.8.1.9). Catalysed by thioredoxin reductase (NADPH): trxB.
